A KEGG organism pathway
Organism: Haliaeetus albicilla (white-tailed eagle) (Eukaryotes > Animals > Birds > Accipitriformes)
Genes are placed on KEGG's reference pathway by orthology. The organism may not use every step.

Reactions:
beta-Carotene => Retinal. beta-Carotene + Oxygen <=> 2 Retinal (R00032, EC 1.13.11.63). Catalysed by beta-carotene 15,15'-dioxygenase: BCO1 (104323278).
Retinal => Retinoate. Retinal + NAD+ + H2O <=> Retinoate + NADH + H+ (R02123, EC 1.2.1.36). Catalysed by retinal dehydrogenase: ALDH1A3 (104320298), ALDH1A2 (104321548), ALDH1A1 (104317640).
Retinoate => all-trans-Retinoyl-beta-glucuronide. Retinoate + UDP-glucuronate <=> all-trans-Retinoyl-beta-glucuronide + UDP (R02902, EC 2.4.1.17). Catalysed by glucuronosyltransferase: UGT1A1 (104314572), 104325489, 104312938, 104317153, 104317156.
Retinoate => all-trans-18-Hydroxyretinoic acid. Retinoate + [Reduced NADPH---hemoprotein reductase] + Oxygen <=> all-trans-18-Hydroxyretinoic acid + [Oxidized NADPH---hemoprotein reductase] + H2O (R08390, EC 1.14.14.1, 1.14.14.-). Catalysed by cytochrome P450 family 2 subfamily C: 104315668; cytochrome P450 family 3 subfamily A: 104317094, 104323105; cytochrome P450 family 26 subfamily A: CYP26A1 (104322444); cytochrome P450 family 26 subfamily B: CYP26B1 (104316978).
Retinoate => all-trans-5,6-Epoxyretinoic acid. Retinoate + NADPH + H+ + Oxygen <=> all-trans-5,6-Epoxyretinoic acid + NADP+ + H2O (R08391, EC 1.14.14.1). Catalysed by cytochrome P450 family 3 subfamily A: 104317094, 104323105.
Retinoate => all-trans-4-Hydroxyretinoic acid. Retinoate + [Reduced NADPH---hemoprotein reductase] + Oxygen <=> all-trans-4-Hydroxyretinoic acid + [Oxidized NADPH---hemoprotein reductase] + H2O (R08392, EC 1.14.14.1, 1.14.14.-). Catalysed by cytochrome P450 family 2 subfamily C: 104315668; cytochrome P450 family 2 subfamily W1: 104314130, CYP2W1 (104314131); cytochrome P450 family 3 subfamily A: 104317094, 104323105; cytochrome P450 family 26 subfamily A: CYP26A1; cytochrome P450 family 26 subfamily B: CYP26B1.
Retinal => Retinoate. Retinal + Oxygen + H2O <=> Retinoate + Hydrogen peroxide (R02125, EC 1.2.3.1). Catalysed by aldehyde oxidase: AOX1 (104314966).
11-cis-Retinal <=> 11-cis-Retinol. 11-cis-Retinol + NAD+ <=> 11-cis-Retinal + NADH + H+ (R03048, EC 1.1.1.-). Catalysed by retinol dehydrogenase 10: RDH10 (104325144).
11-cis-Retinal <=> 11-cis-Retinol. 11-cis-Retinol + NADP+ <=> 11-cis-Retinal + NADPH + H+ (R08380, EC 1.1.1.-). Catalysed by retinol dehydrogenase 10: RDH10.
9-cis-Retinal => 9-cis-Retinoic acid. 9-cis-Retinal + Oxygen + H2O <=> 9-cis-Retinoic acid + Hydrogen peroxide (R08384, EC 1.2.3.1). Catalysed by aldehyde oxidase: AOX1.
9-cis-Retinal => 9-cis-Retinoic acid. 9-cis-Retinal + NAD+ + H2O <=> 9-cis-Retinoic acid + NADH + H+ (R08385, EC 1.2.1.36). Catalysed by retinal dehydrogenase: ALDH1A3, ALDH1A2, ALDH1A1.
9-cis-Retinol <=> 9-cis-Retinal. 9-cis-Retinol + NADP+ <=> 9-cis-Retinal + NADPH + H+ (R08383, EC 1.1.1.-). Catalysed by retinol dehydrogenase 12: 104318077.
Retinol <=> Retinal. Retinol + NAD+ <=> Retinal + NADH + H+ (R02124, EC 1.1.1.1, 1.1.1.105). Catalysed by S-(hydroxymethyl)glutathione dehydrogenase / alcohol dehydrogenase: ADH5 (104322151); retinol dehydrogenase / 3alpha-hydroxysteroid dehydrogenase: DHRS9 (104316152); alcohol dehydrogenase 1/7: 104311110, 104310967; all-trans-retinol dehydrogenase (NAD+): 104316085, SDR16C5 (104312051).
Retinyl ester => Retinol. Retinyl palmitate + H2O <=> Retinol + Hexadecanoic acid (R02368, EC 3.1.1.-). Catalysed by patatin-like phospholipase domain-containing protein 4: PNPLA4 (104312055).
Retinol => all-trans-13,14-Dihydroretinol. all-trans-13,14-Dihydroretinol + Acceptor <=> Retinol + Reduced acceptor (R07163, EC 1.3.99.23). Catalysed by all-trans-retinol 13,14-reductase: RETSAT (104320798).
Retinol <=> Retinal. Retinol + NADP+ <=> Retinal + NADPH + H+ (R08379, EC 1.1.1.300, 1.1.1.-). Catalysed by short-chain dehydrogenase/reductase 3: DHRS3 (104316790); retinol dehydrogenase 8: RDH8 (104311165); retinol dehydrogenase 10: RDH10; retinol dehydrogenase 12: 104318077.
Retinyl ester => 11-cis-Retinol. Retinyl ester + H2O <=> 11-cis-Retinol + Fatty acid (R08388, EC 3.1.1.64). Catalysed by retinoid isomerohydrolase / lutein isomerase: RPE65 (104314394).
Retinol => all-trans-3,4-Didehydroretinol. Retinol + 2 Reduced adrenal ferredoxin + 2 H+ + Oxygen <=> all-trans-3,4-Didehydroretinol + 2 Oxidized adrenal ferredoxin + 2 H2O (R11952, EC 1.14.19.53). Catalysed by all-trans-retinol 3,4-desaturase: CYP27C1 (104319536).

The pathway described above: Retinol metabolism - Haliaeetus albicilla (white-tailed eagle)
KEGG pathway hald00830
Class: Metabolism > Metabolism of cofactors and vitamins
